Pathway: Phenylalanine, tyrosine and tryptophan biosynthesis - Kolteria novifilia
KEGG pathway knv00400
Organism: Kolteria novifilia (Prokaryotes > Bacteria > Planctomycetota > Kolteria)
The steps and any description are KEGG's general ones. This genome's genes are matched to them by orthology.
Only part of this genome's gene assignments is listed here.
Class: Metabolism > Amino acid metabolism

Shikimate pathway, phosphoenolpyruvate + erythrose-4P => chorismate (module M00022, complete in this genome):
1. Phosphoenolpyruvate + D-Erythrose 4-phosphate => 2-Dehydro-3-deoxy-D-arabino-heptonate 7-phosphate. Phosphoenolpyruvate + D-Erythrose 4-phosphate + H2O <=> 2-Dehydro-3-deoxy-D-arabino-heptonate 7-phosphate + Orthophosphate (R01826, EC 2.5.1.54). Catalysed by 3-deoxy-7-phosphoheptulonate synthase: aroF_1 (Pan216_14990), aroF_2 (Pan216_18610).
2. 2-Dehydro-3-deoxy-D-arabino-heptonate 7-phosphate => 3-Dehydroquinate. 2-Dehydro-3-deoxy-D-arabino-heptonate 7-phosphate <=> 3-Dehydroquinate + Orthophosphate (R03083, EC 4.2.3.4). Catalysed by 3-dehydroquinate synthase: aroB (Pan216_29420).
3. 3-Dehydroquinate <=> 3-Dehydroshikimate. 3-Dehydroquinate <=> 3-Dehydroshikimate + H2O (R03084, EC 4.2.1.10). Catalysed by 3-dehydroquinate dehydratase / shikimate dehydrogenase: aroD_2 (Pan216_57010).
4. 3-Dehydroshikimate <=> Shikimate. Shikimate + NADP+ <=> 3-Dehydroshikimate + NADPH + H+ (R02413, EC 1.1.1.25). Catalysed by shikimate dehydrogenase: aroE (Pan216_53820); 3-dehydroquinate dehydratase / shikimate dehydrogenase: aroD_2.
5. Shikimate => Shikimate 3-phosphate. ATP + Shikimate <=> ADP + Shikimate 3-phosphate (R02412, EC 2.7.1.71). Catalysed by shikimate kinase: aroK (Pan216_53830).
6. Shikimate 3-phosphate <=> 5-O-(1-Carboxyvinyl)-3-phosphoshikimate. Phosphoenolpyruvate + Shikimate 3-phosphate <=> Orthophosphate + 5-O-(1-Carboxyvinyl)-3-phosphoshikimate (R03460, EC 2.5.1.19). Catalysed by 3-phosphoshikimate 1-carboxyvinyltransferase: aroA (Pan216_47770).
7. 5-O-(1-Carboxyvinyl)-3-phosphoshikimate => Chorismate. 5-O-(1-Carboxyvinyl)-3-phosphoshikimate <=> Chorismate + Orthophosphate (R01714, EC 4.2.3.5). Catalysed by chorismate synthase: aroC (Pan216_54980).

Further reactions:
Chorismate => Anthranilate. Chorismate + Ammonia <=> Anthranilate + Pyruvate + H2O (R00985, EC 4.1.3.27). Catalysed by anthranilate synthase component I: trpE (Pan216_31960).
Chorismate => Anthranilate. Chorismate + L-Glutamine <=> Anthranilate + Pyruvate + L-Glutamate (R00986, EC 4.1.3.27). Catalysed by anthranilate synthase component I: trpE.
N-(5-Phospho-D-ribosyl)anthranilate <=> 1-(2-Carboxyphenylamino)-1-deoxy-D-ribulose 5-phosphate (R03509, EC 5.3.1.24). Catalysed by phosphoribosylanthranilate isomerase: trpF_1 (Pan216_07240), trpF_2 (Pan216_42030).
Indoleglycerol phosphate <=> L-Tryptophan. L-Serine + Indoleglycerol phosphate <=> L-Tryptophan + D-Glyceraldehyde 3-phosphate + H2O (R02722, EC 4.2.1.20). Catalysed by tryptophan synthase alpha chain: trpA (Pan216_13930).
Chorismate <=> Prephenate (R01715, EC 5.4.99.5). Catalysed by chorismate mutase / prephenate dehydratase: pheA (Pan216_14980).
Prephenate => Phenylpyruvate. Prephenate <=> Phenylpyruvate + H2O + CO2 (R01373, EC 4.2.1.51). Catalysed by chorismate mutase / prephenate dehydratase: pheA.
Phenylpyruvate <=> L-Phenylalanine. L-Phenylalanine + 2-Oxoglutarate <=> Phenylpyruvate + L-Glutamate (R00694, EC 2.6.1.1, 2.6.1.9). Catalysed by aspartate aminotransferase: Pan216_42860; histidinol-phosphate aminotransferase: hisC (Pan216_52200).
3-(4-Hydroxyphenyl)pyruvate <=> L-Tyrosine. L-Tyrosine + 2-Oxoglutarate <=> 3-(4-Hydroxyphenyl)pyruvate + L-Glutamate (R00734, EC 2.6.1.1, 2.6.1.9). Catalysed by aspartate aminotransferase: Pan216_42860; histidinol-phosphate aminotransferase: hisC.
L-Arogenate => L-Phenylalanine. L-Arogenate <=> L-Phenylalanine + H2O + CO2 (R00691, EC 4.2.1.51). Catalysed by chorismate mutase / prephenate dehydratase: pheA.
Indoleglycerol phosphate <=> Indole. Indoleglycerol phosphate <=> Indole + D-Glyceraldehyde 3-phosphate (R02340, EC 4.2.1.20). Catalysed by tryptophan synthase alpha chain: trpA.
Indole => L-Tryptophan. L-Serine + Indole <=> L-Tryptophan + H2O (R00674, EC 4.2.1.20). Catalysed by tryptophan synthase alpha chain: trpA.

Modules complete in this genome:
Shikimate pathway, phosphoenolpyruvate + erythrose-4P => chorismate (M00022)
